DTDP-L-rhamnose biosynthesis in Alteromonas portus

Class: Carbohydrate biosynthesis. Proteins placed by automatic annotation (unreviewed entries).

Member: dTDP-4-dehydrorhamnose 3,5-epimerase (EC 5.1.3.13). Genes: rfbC (E5672_16835, A0A4U0ZA24)
  dTDP-4-dehydro-6-deoxy-alpha-D-glucose = dTDP-4-dehydro-beta-L-rhamnose [RHEA:16969]
Member: dTDP-4-dehydrorhamnose reductase (EC 1.1.1.133). Genes: rfbD (E5672_16830, A0A4U0ZE10), E5672_03705 (A0A4U0ZF82)
  dTDP-beta-L-rhamnose + NADP(+) = dTDP-4-dehydro-beta-L-rhamnose + NADPH + H(+) [RHEA:21796]
